L-lysine biosynthesis via DAP pathway in Ulvibacter antarcticus

Class: Amino-acid biosynthesis. Proteins placed by automatic annotation (unreviewed entries).

Sub-pathway: (S)-tetrahydrodipicolinate from L-aspartate
Step 1 of 4: aspartate kinase (EC 2.7.2.4). Genes: BXY75_0610 (A0A3L9YZQ5)
  L-aspartate + ATP = 4-phospho-L-aspartate + ADP [RHEA:23776]
Step 1 of 4: aspartate kinase (EC 2.7.2.4); homoserine dehydrogenase (EC 1.1.1.3). Genes: BXY75_1079 (A0A3L9YYR8)
  L-aspartate + ATP = 4-phospho-L-aspartate + ADP [RHEA:23776]
  L-homoserine + NAD(+) = L-aspartate 4-semialdehyde + NADH + H(+) [RHEA:15757]
  L-homoserine + NADP(+) = L-aspartate 4-semialdehyde + NADPH + H(+) [RHEA:15761]
Step 2 of 4: aspartate-semialdehyde dehydrogenase (EC 1.2.1.11). Genes: asd (BXY75_0482, A0A3L9Z0M8)
  L-aspartate 4-semialdehyde + phosphate + NADP(+) = 4-phospho-L-aspartate + NADPH + H(+) [RHEA:24284]
Step 3 of 4: 4-hydroxy-tetrahydrodipicolinate synthase (EC 4.3.3.7). Genes: dapA (BXY75_1791, A0A3L9YW52)
  L-aspartate 4-semialdehyde + pyruvate = (2S,4S)-4-hydroxy-2,3,4,5-tetrahydrodipicolinate + H2O + H(+) [RHEA:34171]
Step 4 of 4: 4-hydroxy-tetrahydrodipicolinate reductase (EC 1.17.1.8). Genes: dapB (BXY75_1729, A0A3L9YWX9)
  (S)-2,3,4,5-tetrahydrodipicolinate + NAD(+) + H2O = (2S,4S)-4-hydroxy-2,3,4,5-tetrahydrodipicolinate + NADH + H(+) [RHEA:35323]
  (S)-2,3,4,5-tetrahydrodipicolinate + NADP(+) + H2O = (2S,4S)-4-hydroxy-2,3,4,5-tetrahydrodipicolinate + NADPH + H(+) [RHEA:35331]

Sub-pathway: DL-2,6-diaminopimelate from LL-2,6-diaminopimelate
Step 1 of 1: diaminopimelate epimerase (EC 5.1.1.7). Genes: dapF (BXY75_1809, A0A3L9YX60)
  (2S,6S)-2,6-diaminopimelate = meso-2,6-diaminopimelate [RHEA:15393]

Sub-pathway: L-lysine from DL-2,6-diaminopimelate
Step 1 of 1: diaminopimelate decarboxylase (EC 4.1.1.20). Genes: lysA (BXY75_1913, A0A3L9YGH4)
  meso-2,6-diaminopimelate + H(+) = L-lysine + CO2 [RHEA:15101]
